Organism: Micavibrio aeruginosavorus ARL-13, genome GCF_000226315.1 (Bdellovibrionota); 3 of 10 orthologous groups of one pathway present.

- ThrA, Homoserine dehydrogenase (COG0460; EC 1.1.1.3): MICA_RS04865 (WP_014102587.1, 432 aa)
  (1) L-homoserine + NAD(+) = L-aspartate 4-semialdehyde + NADH + H(+). (2) L-homoserine + NADP(+) = L-aspartate 4-semialdehyde + NADPH + H(+)
- MET17, O-acetylhomoserine sulfhydrylase (COG2873; EC 2.5.1.49): MICA_RS04825 (WP_014102579.1, 437 aa)
  O-acetyl-L-homoserine + methanethiol = L-methionine + acetate + H(+)
- MetK, S-adenosylmethionine synthetase (COG0192; EC 2.5.1.6): MICA_RS05260 (WP_014102669.1, 405 aa)
  L-methionine + ATP + H2O = S-adenosyl-L-methionine + phosphate + diphosphate
Not found in this genome: MetA (COG1897), MetC (COG0626), MET2 (COG2021), MetE (COG0620), MetH1 (COG0646), MetH2 (COG1410), MetK2 (COG1812)

Pathway or system: Methionine biosynthesis.
